Pathway: Furfural degradation - Methylobacterium radiodurans
KEGG pathway meti00365
Organism: Methylobacterium radiodurans (Prokaryotes > Bacteria > Alphaproteobacteria > Methylobacterium)
Projected from a reference pathway through KEGG orthologs, so not all of it need apply to this organism.
Class: Metabolism > Xenobiotics biodegradation and metabolism

Reactions:
  2-Furoate => 2-Furoyl-CoA. ATP + 2-Furoate + CoA <=> AMP + Diphosphate + 2-Furoyl-CoA (R02986, EC 6.2.1.31). Catalysed by 2-furoate---CoA ligase: DK427_10975.
  2-Furoyl-CoA => S-(5-Hydroxy-2-furoyl)-CoA. 2-Furoyl-CoA + Acceptor + H2O <=> S-(5-Hydroxy-2-furoyl)-CoA + Reduced acceptor (R02987, EC 1.3.99.8). Catalysed by 2-furoyl-CoA dehydrogenase large subunit: DK427_10990; 2-furoyl-CoA dehydrogenase FAD binding subunit: DK427_10985; 2-furoyl-CoA dehydrogenase 2Fe-2S iron sulfur subunit: DK427_10980.
  2-Oxoglutaryl-CoA => 2-Oxoglutarate. 2-Oxoglutaryl-CoA + H2O <=> 2-Oxoglutarate + CoA (R10210). Catalysed by 2-oxoglutaroyl-CoA hydrolase: DK427_10970.
